IMP biosynthesis via de novo pathway in Halogeometricum borinquense DSM 11551

Class: Purine metabolism. Proteins placed by automatic annotation (unreviewed entries).

Sub-pathway: 5-amino-1-(5-phospho-D-ribosyl)imidazole from N(2)-formyl-N(1)-(5-phospho-D-ribosyl)glycinamide
Step 1 of 2: phosphoribosylformylglycinamidine synthase (EC 6.3.5.3). Genes: purS (Hbor_06290, E4NMS4), purL (Hbor_22290, E4NQB7)
  N(2)-formyl-N(1)-(5-phospho-beta-D-ribosyl)glycinamide + L-glutamine + ATP + H2O = 2-formamido-N(1)-(5-O-phospho-beta-D-ribosyl)acetamidine + L-glutamate + ADP + phosphate + H(+) [RHEA:17129]
Step 1 of 2: phosphoribosylformylglycinamidine synthase (EC 6.3.5.3); glutaminase (EC 3.5.1.2). Genes: purQ (Hbor_06280, E4NMS3)
  N(2)-formyl-N(1)-(5-phospho-beta-D-ribosyl)glycinamide + L-glutamine + ATP + H2O = 2-formamido-N(1)-(5-O-phospho-beta-D-ribosyl)acetamidine + L-glutamate + ADP + phosphate + H(+) [RHEA:17129]
  L-glutamine + H2O = L-glutamate + NH4(+) [RHEA:15889]
Step 2 of 2: phosphoribosylformylglycinamidine cyclo-ligase (EC 6.3.3.1). Genes: purM (Hbor_16720, E4NLN7)
  2-formamido-N(1)-(5-O-phospho-beta-D-ribosyl)acetamidine + ATP = 5-amino-1-(5-phospho-beta-D-ribosyl)imidazole + ADP + phosphate + H(+) [RHEA:23032]

Sub-pathway: 5-amino-1-(5-phospho-D-ribosyl)imidazole-4-carboxylate from 5-amino-1-(5-phospho-D-ribosyl)imidazole (N5-CAIR route)
Step 1 of 2: 5-(carboxyamino)imidazole ribonucleotide synthase (EC 6.3.4.18). Genes: purK (Hbor_21490, E4NPP3)
  5-amino-1-(5-phospho-beta-D-ribosyl)imidazole + hydrogencarbonate + ATP = 5-carboxyamino-1-(5-phospho-D-ribosyl)imidazole + ADP + phosphate + 2 H(+) [RHEA:19317]
Step 2 of 2: 5-(carboxyamino)imidazole ribonucleotide mutase (EC 5.4.99.18). Genes: purE (Hbor_21480, E4NPP2)
  5-carboxyamino-1-(5-phospho-D-ribosyl)imidazole + H(+) = 5-amino-1-(5-phospho-D-ribosyl)imidazole-4-carboxylate [RHEA:13193]

Sub-pathway: 5-amino-1-(5-phospho-D-ribosyl)imidazole-4-carboxamide from 5-amino-1-(5-phospho-D-ribosyl)imidazole-4-carboxylate
Step 1 of 2: phosphoribosylaminoimidazolesuccinocarboxamide synthase (EC 6.3.2.6). Genes: purC (Hbor_06310, E4NMS6)
  5-amino-1-(5-phospho-D-ribosyl)imidazole-4-carboxylate + L-aspartate + ATP = (2S)-2-[5-amino-1-(5-phospho-beta-D-ribosyl)imidazole-4-carboxamido]succinate + ADP + phosphate + 2 H(+) [RHEA:22628]
Step 2 of 2: adenylosuccinate lyase (EC 4.3.2.2). Genes: Hbor_22730 (E4NQG1)
  N(6)-(1,2-dicarboxyethyl)-AMP = fumarate + AMP [RHEA:16853]
  (2S)-2-[5-amino-1-(5-phospho-beta-D-ribosyl)imidazole-4-carboxamido]succinate = 5-amino-1-(5-phospho-beta-D-ribosyl)imidazole-4-carboxamide + fumarate [RHEA:23920]

Sub-pathway: IMP from 5-formamido-1-(5-phospho-D-ribosyl)imidazole-4-carboxamide
Step 1 of 1: IMP cyclohydrolase (EC 3.5.4.10). Genes: purO (Hbor_02200, E4NSU3)
  IMP + H2O = 5-formamido-1-(5-phospho-D-ribosyl)imidazole-4-carboxamide [RHEA:18445]

Sub-pathway: N(1)-(5-phospho-D-ribosyl)glycinamide from 5-phospho-alpha-D-ribose 1-diphosphate
Step 1 of 2: amidophosphoribosyltransferase (EC 2.4.2.14). Genes: purF (Hbor_11880, E4NR41)
  5-phospho-beta-D-ribosylamine + L-glutamate + diphosphate = 5-phospho-alpha-D-ribose 1-diphosphate + L-glutamine + H2O [RHEA:14905]
Step 2 of 2: phosphoribosylamine--glycine ligase (EC 6.3.4.13). Genes: purD (Hbor_15560, E4NKX4)
  5-phospho-beta-D-ribosylamine + glycine + ATP = N(1)-(5-phospho-beta-D-ribosyl)glycinamide + ADP + phosphate + H(+) [RHEA:17453]

Not placed at a step:
Other members. Genes: Hbor_22740 (E4NQG2)
